Pathway: Histidine metabolism - Mesotoga infera
KEGG pathway minf00340
Organism: Mesotoga infera (Prokaryotes > Bacteria > Thermotogota > Mesotoga)
The steps and any description are KEGG's general ones. This genome's genes are matched to them by orthology.
Class: Metabolism > Amino acid metabolism

## Histidine degradation, histidine => N-formiminoglutamate => glutamate (module M00045, complete in this genome)
Step 1: L-Histidine => Urocanate. L-Histidine <=> Urocanate + Ammonia (R01168, EC 4.3.1.3). Catalysed by histidine ammonia-lyase: hutH (MESINF_2622).
Step 2: Urocanate => 4-Imidazolone-5-propanoate. 4-Imidazolone-5-propanoate <=> Urocanate + H2O (R02914, EC 4.2.1.49). Catalysed by urocanate hydratase: hutU (MESINF_2377).
Step 3: 4-Imidazolone-5-propanoate => N-Formimino-L-glutamate. 4-Imidazolone-5-propanoate + H2O <=> N-Formimino-L-glutamate (R02288, EC 3.5.2.7). Catalysed by imidazolonepropionase: hutI (MESINF_1751).
Step 4: N-Formimino-L-glutamate => N-Formyl-L-glutamate. Reaction R02286. No gene is listed for this step.
Step 5: N-Formyl-L-glutamate => L-Glutamate. Reaction R00525. No gene is listed for this step.
- Alternative to steps 4-5: N-Formimino-L-glutamate <=> L-Glutamate. 5-Formiminotetrahydrofolate + L-Glutamate <=> Tetrahydrofolate + N-Formimino-L-glutamate (R02287, EC 2.1.2.5). Catalysed by glutamate formiminotransferase / 5-formyltetrahydrofolate cyclo-ligase: MESINF_1752.

## Further reactions
- L-Histidinol phosphate => L-Histidinol. L-Histidinol phosphate + H2O <=> L-Histidinol + Orthophosphate (R03013, EC 3.1.3.15). Catalysed by histidinol-phosphatase (PHP family): MESINF_0256, MESINF_0260.

## Modules complete in this genome
- Histidine degradation, histidine => N-formiminoglutamate => glutamate (M00045)
